Pathway: Methane metabolism - Desulfosceptrum tomskiensis Tu-874
KEGG pathway dtf00680
Organism: Desulfosceptrum tomskiensis Tu-874
Derived from the reference map by orthology, which does not show that the pathway is active here.
Only part of this genome's gene assignments is listed here.
Class: Metabolism > Energy metabolism

[Reactions]
* Acetate <=> Acetyl-CoA. ATP + Acetate + CoA <=> AMP + Diphosphate + Acetyl-CoA (R00235, EC 6.2.1.1). Catalysed by acetyl-CoA synthetase: acs (ACPV0M_02035).
